A KEGG organism pathway
Organism: Ostrea edulis (European flat oyster) (Eukaryotes > Animals > other Protostomes > Mollusks)
Projected from a reference pathway through KEGG orthologs, so not all of it need apply to this organism.

[Genes]
  125663602: integrin beta-6-like [K06493]
  125665626: integrin beta-3-like isoform X1 [K06493]
  125678016: integrin beta-3-like isoform X1 [K06493]
  125659579: insulin-degrading enzyme-like [K01408; EC 3.4.24.56]
  125676439: cation-independent mannose-6-phosphate receptor-like [K06564]

The pathway described above: Virion - Herpesvirus - Ostrea edulis (European flat oyster)
KEGG pathway oed03266
Class: Genetic Information Processing > Information processing in viruses
